Cyanoamino acid metabolism - Peptostreptococcus anaerobius
KEGG pathway panb00460
Organism: Peptostreptococcus anaerobius (Prokaryotes > Bacteria > Clostridia > Peptostreptococcus)
Genes are placed on KEGG's reference pathway by orthology. The organism may not use every step.
Only part of this genome's gene assignments is listed here.
Class: Metabolism > Metabolism of other amino acids

Reactions:
L-Aspartate => L-Asparagine. ATP + L-Aspartate + Ammonia <=> AMP + Diphosphate + L-Asparagine (R00483, EC 6.3.1.1). Catalysed by aspartate--ammonia ligase: asnA (M1L67_05455).
L-Asparagine => L-Aspartate. L-Asparagine + H2O <=> L-Aspartate + Ammonia (R00485, EC 3.5.1.1). Catalysed by L-asparaginase: M1L67_07850.
